Regulon: ONIVA03G40780 targets (part 3 of 5)
Species: Oryza nivara
Database: PlantRegMap
Method: promoter scan with the factor's binding motif, no further support

Genes with the motif in their promoter, continued:
ONIVA03G39910, ONIVA03G39930, ONIVA03G39960, ONIVA03G40010, ONIVA03G40040, ONIVA03G40080, ONIVA03G40120, ONIVA03G40220, ONIVA03G40230, ONIVA03G40260, ONIVA03G40310, ONIVA03G40350, ONIVA03G40400, ONIVA03G40520, ONIVA03G40540, ONIVA03G40560, ONIVA03G40750, ONIVA03G40850, ONIVA03G40860, ONIVA03G41100, ONIVA03G41150, ONIVA03G41180, ONIVA03G41200, ONIVA03G41210, ONIVA03G41230,
ONIVA03G41250, ONIVA03G41320, ONIVA03G41330, ONIVA03G41350, ONIVA03G41440, ONIVA03G41450, ONIVA03G41470, ONIVA03G41490, ONIVA03G41530, ONIVA03G41580, ONIVA03G41680, ONIVA03G41720, ONIVA03G41750, ONIVA03G41760, ONIVA03G41820, ONIVA03G41830, ONIVA03G41840, ONIVA03G41860, ONIVA03G41870, ONIVA03G41900, ONIVA03G42010, ONIVA03G42140, ONIVA03G42170, ONIVA03G42210, ONIVA03G42240,
ONIVA03G42250, ONIVA03G42270, ONIVA03G42280, ONIVA03G42290, ONIVA03G42350, ONIVA03G42360, ONIVA03G42380, ONIVA03G42400, ONIVA03G42440, ONIVA03G42470, ONIVA03G42510, ONIVA03G42600, ONIVA03G42650, ONIVA03G42660, ONIVA03G42760, ONIVA03G42780, ONIVA03G42960, ONIVA03G43110, ONIVA03G43380, ONIVA03G43410, ONIVA03G43500, ONIVA03G43570, ONIVA03G43580, ONIVA03G43590, ONIVA03G43600,
ONIVA03G43670, ONIVA03G43870, ONIVA03G43950, ONIVA03G44000, ONIVA03G44010, ONIVA03G44040, ONIVA03G44060, ONIVA03G44070, ONIVA04G00060, ONIVA04G00070, ONIVA04G00160, ONIVA04G00180, ONIVA04G00190, ONIVA04G00210, ONIVA04G00220, ONIVA04G00250, ONIVA04G00280, ONIVA04G00290, ONIVA04G00320, ONIVA04G00430, ONIVA04G00490, ONIVA04G00510, ONIVA04G00660, ONIVA04G00690, ONIVA04G00730,
ONIVA04G00740, ONIVA04G00760, ONIVA04G00800, ONIVA04G00840, ONIVA04G00860, ONIVA04G00990, ONIVA04G01070, ONIVA04G01090, ONIVA04G01110, ONIVA04G01120, ONIVA04G01130, ONIVA04G01140, ONIVA04G01190, ONIVA04G01200, ONIVA04G01210, ONIVA04G01230, ONIVA04G01250, ONIVA04G01280, ONIVA04G01430, ONIVA04G01480, ONIVA04G01500, ONIVA04G01540, ONIVA04G01660, ONIVA04G01770, ONIVA04G01780,
ONIVA04G01840, ONIVA04G01900, ONIVA04G02030, ONIVA04G02040, ONIVA04G02080, ONIVA04G02100, ONIVA04G02110, ONIVA04G02190, ONIVA04G02210, ONIVA04G02220, ONIVA04G02270, ONIVA04G02310, ONIVA04G02450, ONIVA04G02480, ONIVA04G02490, ONIVA04G02500, ONIVA04G02580, ONIVA04G02590, ONIVA04G02660, ONIVA04G02710, ONIVA04G02760, ONIVA04G02830, ONIVA04G02850, ONIVA04G02920, ONIVA04G02950,
ONIVA04G03000, ONIVA04G03030, ONIVA04G03070, ONIVA04G03080, ONIVA04G03130, ONIVA04G03230, ONIVA04G03240, ONIVA04G03470, ONIVA04G03480, ONIVA04G03590, ONIVA04G03610, ONIVA04G03630, ONIVA04G03670, ONIVA04G03710, ONIVA04G03720, ONIVA04G03810, ONIVA04G03850, ONIVA04G03900, ONIVA04G03940, ONIVA04G03960, ONIVA04G03980, ONIVA04G04040, ONIVA04G04060, ONIVA04G04200, ONIVA04G04210,
ONIVA04G04370, ONIVA04G04430, ONIVA04G04440, ONIVA04G04580, ONIVA04G04640, ONIVA04G04660, ONIVA04G04700, ONIVA04G04810, ONIVA04G04840, ONIVA04G04880, ONIVA04G04900, ONIVA04G04930, ONIVA04G04940, ONIVA04G05110, ONIVA04G05120, ONIVA04G05130, ONIVA04G05160, ONIVA04G05170, ONIVA04G05190, ONIVA04G05270, ONIVA04G05290, ONIVA04G05360, ONIVA04G05510, ONIVA04G05540, ONIVA04G05640,
ONIVA04G05770, ONIVA04G05790, ONIVA04G05810, ONIVA04G05850, ONIVA04G05900, ONIVA04G05940, ONIVA04G06020, ONIVA04G06050, ONIVA04G06130, ONIVA04G06190, ONIVA04G06200, ONIVA04G06210, ONIVA04G06250, ONIVA04G06300, ONIVA04G06310, ONIVA04G06330, ONIVA04G06450, ONIVA04G06490, ONIVA04G06500, ONIVA04G06520, ONIVA04G06530, ONIVA04G06590, ONIVA04G06670, ONIVA04G06680, ONIVA04G06750,
ONIVA04G06780, ONIVA04G06790, ONIVA04G06900, ONIVA04G06930, ONIVA04G06940, ONIVA04G06980, ONIVA04G07010, ONIVA04G07030, ONIVA04G07190, ONIVA04G07340, ONIVA04G07380, ONIVA04G07390, ONIVA04G07500, ONIVA04G07580, ONIVA04G07610, ONIVA04G07650, ONIVA04G07890, ONIVA04G07940, ONIVA04G07960, ONIVA04G08120, ONIVA04G08150, ONIVA04G08160, ONIVA04G08240, ONIVA04G08280, ONIVA04G08300,
ONIVA04G08360, ONIVA04G08370, ONIVA04G08400, ONIVA04G08480, ONIVA04G08520, ONIVA04G08540, ONIVA04G08570, ONIVA04G08630, ONIVA04G08770, ONIVA04G08780, ONIVA04G08810, ONIVA04G08820, ONIVA04G08840, ONIVA04G08850, ONIVA04G08870, ONIVA04G08880, ONIVA04G08890, ONIVA04G08900, ONIVA04G08940, ONIVA04G08990, ONIVA04G09000, ONIVA04G09040, ONIVA04G09180, ONIVA04G09200, ONIVA04G09220,
ONIVA04G09240, ONIVA04G09260, ONIVA04G09300, ONIVA04G09350, ONIVA04G09380, ONIVA04G09410, ONIVA04G09600, ONIVA04G09640, ONIVA04G09670, ONIVA04G09700, ONIVA04G09750, ONIVA04G09780, ONIVA04G09930, ONIVA04G09950, ONIVA04G10030, ONIVA04G10140, ONIVA04G10340, ONIVA04G10420, ONIVA04G10510, ONIVA04G10520, ONIVA04G10530, ONIVA04G10580, ONIVA04G10610, ONIVA04G10630, ONIVA04G10640,
ONIVA04G10650, ONIVA04G10660, ONIVA04G10700, ONIVA04G10810, ONIVA04G10820, ONIVA04G10830, ONIVA04G10950, ONIVA04G10960, ONIVA04G10970, ONIVA04G11050, ONIVA04G11060, ONIVA04G11070, ONIVA04G11080, ONIVA04G11110, ONIVA04G11140, ONIVA04G11150, ONIVA04G11170, ONIVA04G11230, ONIVA04G11260, ONIVA04G11280, ONIVA04G11290, ONIVA04G11410, ONIVA04G11470, ONIVA04G11490, ONIVA04G11510,
ONIVA04G11600, ONIVA04G11640, ONIVA04G11650, ONIVA04G11670, ONIVA04G11680, ONIVA04G11700, ONIVA04G11720, ONIVA04G11810, ONIVA04G11840, ONIVA04G11880, ONIVA04G11910, ONIVA04G11920, ONIVA04G11940, ONIVA04G11960, ONIVA04G11990, ONIVA04G12010, ONIVA04G12080, ONIVA04G12110, ONIVA04G12120, ONIVA04G12140, ONIVA04G12210, ONIVA04G12230, ONIVA04G12240, ONIVA04G12250, ONIVA04G12270,
ONIVA04G12280, ONIVA04G12320, ONIVA04G12340, ONIVA04G12510, ONIVA04G12590, ONIVA04G12620, ONIVA04G12630, ONIVA04G12670, ONIVA04G12680, ONIVA04G12740, ONIVA04G12800, ONIVA04G12840, ONIVA04G12870, ONIVA04G12890, ONIVA04G12910, ONIVA04G13090, ONIVA04G13140, ONIVA04G13160, ONIVA04G13170, ONIVA04G13200, ONIVA04G13270, ONIVA04G13310, ONIVA04G13360, ONIVA04G13390, ONIVA04G13430,
ONIVA04G13490, ONIVA04G13520, ONIVA04G13590, ONIVA04G13660, ONIVA04G13670, ONIVA04G13680, ONIVA04G13740, ONIVA04G13750, ONIVA04G13880, ONIVA04G13950, ONIVA04G14020, ONIVA04G14050, ONIVA04G14160, ONIVA04G14170, ONIVA04G14300, ONIVA04G14320, ONIVA04G14330, ONIVA04G14440, ONIVA04G14470, ONIVA04G14490, ONIVA04G14540, ONIVA04G14680, ONIVA04G14720, ONIVA04G14760, ONIVA04G14910,
ONIVA04G14980, ONIVA04G15020, ONIVA04G15070, ONIVA04G15080, ONIVA04G15120, ONIVA04G15140, ONIVA04G15160, ONIVA04G15220, ONIVA04G15230, ONIVA04G15250, ONIVA04G15260, ONIVA04G15340, ONIVA04G15360, ONIVA04G15390, ONIVA04G15400, ONIVA04G15410, ONIVA04G15440, ONIVA04G15480, ONIVA04G15540, ONIVA04G15580, ONIVA04G15620, ONIVA04G15680, ONIVA04G15700, ONIVA04G15740, ONIVA04G15770,
ONIVA04G15780, ONIVA04G15820, ONIVA04G15830, ONIVA04G15860, ONIVA04G15930, ONIVA04G15950, ONIVA04G15990, ONIVA04G16000, ONIVA04G16010, ONIVA04G16020, ONIVA04G16030, ONIVA04G16060, ONIVA04G16090, ONIVA04G16100, ONIVA04G16310, ONIVA04G16320, ONIVA04G16330, ONIVA04G16430, ONIVA04G16450, ONIVA04G16520, ONIVA04G16550, ONIVA04G16620, ONIVA04G16650, ONIVA04G16680, ONIVA04G16760,
ONIVA04G16780, ONIVA04G16830, ONIVA04G16880, ONIVA04G16900, ONIVA04G16910, ONIVA04G16940, ONIVA04G16980, ONIVA04G17060, ONIVA04G17090, ONIVA04G17120, ONIVA04G17290, ONIVA04G17350, ONIVA04G17610, ONIVA04G17620, ONIVA04G17690, ONIVA04G17730, ONIVA04G17760, ONIVA04G17820, ONIVA04G17930, ONIVA04G18040, ONIVA04G18070, ONIVA04G18090, ONIVA04G18120, ONIVA04G18170, ONIVA04G18210,
ONIVA04G18290, ONIVA04G18370, ONIVA04G18440, ONIVA04G18450, ONIVA04G18510, ONIVA04G18560, ONIVA04G18630, ONIVA04G18650, ONIVA04G18680, ONIVA04G18700, ONIVA04G18710, ONIVA04G18720, ONIVA04G18740, ONIVA04G18800, ONIVA04G18810, ONIVA04G18920, ONIVA04G18940, ONIVA04G18950, ONIVA04G19030, ONIVA04G19050, ONIVA04G19080, ONIVA04G19170, ONIVA04G19200, ONIVA04G19240, ONIVA04G19260,
ONIVA04G19270, ONIVA04G19350, ONIVA04G19360, ONIVA04G19380, ONIVA04G19450, ONIVA04G19530, ONIVA04G19540, ONIVA04G19610, ONIVA04G19650, ONIVA04G19660, ONIVA04G19670, ONIVA04G19750, ONIVA04G19770, ONIVA04G19780, ONIVA04G19790, ONIVA04G19900, ONIVA04G19940, ONIVA04G19950, ONIVA04G20040, ONIVA04G20090, ONIVA04G20100, ONIVA04G20210, ONIVA04G20450, ONIVA04G20510, ONIVA04G20570,
ONIVA04G20590, ONIVA04G20600, ONIVA04G20750, ONIVA04G20760, ONIVA04G20810, ONIVA04G20860, ONIVA04G20880, ONIVA04G20890, ONIVA04G21010, ONIVA04G21040, ONIVA04G21060, ONIVA04G21090, ONIVA04G21230, ONIVA04G21250, ONIVA04G21280, ONIVA04G21430, ONIVA04G21480, ONIVA04G21580, ONIVA04G21640, ONIVA04G21690, ONIVA04G21710, ONIVA04G21750, ONIVA04G21790, ONIVA04G21800, ONIVA04G21810,
ONIVA04G21820, ONIVA04G21880, ONIVA04G21920, ONIVA04G21960, ONIVA04G21980, ONIVA04G21990, ONIVA04G22010, ONIVA04G22040, ONIVA04G22110, ONIVA04G22140, ONIVA04G22180, ONIVA04G22210, ONIVA04G22280, ONIVA04G22300, ONIVA04G22460, ONIVA04G22570, ONIVA04G22600, ONIVA04G22690, ONIVA04G22730, ONIVA04G22750, ONIVA04G22810, ONIVA04G22890, ONIVA04G22940, ONIVA04G22980, ONIVA04G23000,
ONIVA04G23090, ONIVA04G23130, ONIVA04G23250, ONIVA04G23260, ONIVA04G23300, ONIVA04G23440, ONIVA04G23610, ONIVA04G23680, ONIVA04G23700, ONIVA04G23790, ONIVA04G23820, ONIVA04G23950, ONIVA04G23960, ONIVA04G23980, ONIVA04G24000, ONIVA04G24010, ONIVA04G24060, ONIVA04G24100, ONIVA04G24120, ONIVA04G24160, ONIVA04G24210, ONIVA04G24280, ONIVA04G24350, ONIVA04G24370, ONIVA04G24380,
ONIVA04G24390, ONIVA04G24580, ONIVA04G24600, ONIVA04G24630, ONIVA04G24700, ONIVA04G24710, ONIVA04G24810, ONIVA04G24820, ONIVA04G24830, ONIVA04G24840, ONIVA04G24920, ONIVA04G25100, ONIVA04G25180, ONIVA04G25190, ONIVA04G25200, ONIVA04G25220, ONIVA04G25250, ONIVA04G25280, ONIVA04G25360, ONIVA04G25410, ONIVA04G25420, ONIVA04G25550, ONIVA04G25560, ONIVA04G25740, ONIVA04G25780,
ONIVA04G25790, ONIVA04G25860, ONIVA04G25910, ONIVA04G25970, ONIVA04G25980, ONIVA04G26180, ONIVA04G26220, ONIVA04G26240, ONIVA04G26270, ONIVA04G26300, ONIVA04G26350, ONIVA04G26390, ONIVA04G26410, ONIVA04G26460, ONIVA04G26510, ONIVA04G26560, ONIVA04G26700, ONIVA04G26760, ONIVA04G26800, ONIVA04G26810, ONIVA04G26870, ONIVA04G26930, ONIVA04G26940, ONIVA04G26950, ONIVA04G27010,
ONIVA04G27030, ONIVA04G27040, ONIVA04G27050, ONIVA04G27110, ONIVA04G27140, ONIVA04G27170, ONIVA04G27180, ONIVA04G27200, ONIVA04G27230, ONIVA04G27280, ONIVA04G27410, ONIVA04G27500, ONIVA04G27510, ONIVA04G27540, ONIVA04G27550, ONIVA04G27560, ONIVA04G27580, ONIVA04G27600, ONIVA04G27610, ONIVA04G27650, ONIVA04G27700, ONIVA04G27740, ONIVA04G27790, ONIVA04G27810, ONIVA04G28000,
ONIVA04G28030, ONIVA04G28100, ONIVA04G28110, ONIVA04G28120, ONIVA04G28170, ONIVA04G28190, ONIVA04G28270, ONIVA04G28280, ONIVA04G28300, ONIVA04G28350, ONIVA04G28400, ONIVA04G28410, ONIVA04G28420, ONIVA04G28500, ONIVA04G28580, ONIVA04G28610, ONIVA04G28620, ONIVA04G28730, ONIVA04G28800, ONIVA04G28810, ONIVA04G28880, ONIVA04G28890, ONIVA04G28910, ONIVA04G28940, ONIVA04G29000,
ONIVA04G29030, ONIVA04G29040, ONIVA04G29050, ONIVA04G29080, ONIVA04G29090, ONIVA04G29130, ONIVA04G29170, ONIVA04G29180, ONIVA04G29290, ONIVA04G29440, ONIVA04G29450, ONIVA04G29480, ONIVA04G29490, ONIVA04G29540, ONIVA04G29570, ONIVA04G29600, ONIVA04G29650, ONIVA04G29750, ONIVA04G29830, ONIVA04G29840, ONIVA04G29890, ONIVA04G29900, ONIVA04G29910, ONIVA04G29930, ONIVA04G30060,
ONIVA05G00020, ONIVA05G00060, ONIVA05G00090, ONIVA05G00110, ONIVA05G00180, ONIVA05G00190, ONIVA05G00200, ONIVA05G00210, ONIVA05G00250, ONIVA05G00260, ONIVA05G00290, ONIVA05G00310, ONIVA05G00320, ONIVA05G00350, ONIVA05G00360, ONIVA05G00390, ONIVA05G00410, ONIVA05G00420, ONIVA05G00440, ONIVA05G00460, ONIVA05G00480, ONIVA05G00500, ONIVA05G00540, ONIVA05G00550, ONIVA05G00560,
ONIVA05G00590, ONIVA05G00600, ONIVA05G00650, ONIVA05G00670, ONIVA05G00770, ONIVA05G00830, ONIVA05G00860, ONIVA05G00880, ONIVA05G00920, ONIVA05G00950, ONIVA05G00960, ONIVA05G01010, ONIVA05G01030, ONIVA05G01040, ONIVA05G01090, ONIVA05G01280, ONIVA05G01310, ONIVA05G01370, ONIVA05G01430, ONIVA05G01490, ONIVA05G01510, ONIVA05G01520, ONIVA05G01550, ONIVA05G01630, ONIVA05G01640,
ONIVA05G01690, ONIVA05G01760, ONIVA05G01790, ONIVA05G01840, ONIVA05G01860, ONIVA05G01920, ONIVA05G01940, ONIVA05G01950, ONIVA05G01960, ONIVA05G01990, ONIVA05G02020, ONIVA05G02050, ONIVA05G02090, ONIVA05G02120, ONIVA05G02130, ONIVA05G02180, ONIVA05G02260, ONIVA05G02270, ONIVA05G02290, ONIVA05G02300, ONIVA05G02310, ONIVA05G02350, ONIVA05G02370, ONIVA05G02390, ONIVA05G02400,
ONIVA05G02410, ONIVA05G02470, ONIVA05G02490, ONIVA05G02500, ONIVA05G02610, ONIVA05G02640, ONIVA05G02700, ONIVA05G02710, ONIVA05G02760, ONIVA05G02780, ONIVA05G02840, ONIVA05G02910, ONIVA05G02930, ONIVA05G02980, ONIVA05G03010, ONIVA05G03050, ONIVA05G03060, ONIVA05G03080, ONIVA05G03110, ONIVA05G03160, ONIVA05G03210, ONIVA05G03230, ONIVA05G03250, ONIVA05G03310, ONIVA05G03370,
ONIVA05G03420, ONIVA05G03460, ONIVA05G03490, ONIVA05G03520, ONIVA05G03560, ONIVA05G03620, ONIVA05G03640, ONIVA05G03650, ONIVA05G03720, ONIVA05G03730, ONIVA05G03800, ONIVA05G03830, ONIVA05G03840, ONIVA05G03880, ONIVA05G03910, ONIVA05G03920, ONIVA05G04020, ONIVA05G04040, ONIVA05G04080, ONIVA05G04140, ONIVA05G04160, ONIVA05G04170, ONIVA05G04180, ONIVA05G04210, ONIVA05G04230,
ONIVA05G04290, ONIVA05G04320, ONIVA05G04340, ONIVA05G04350, ONIVA05G04370, ONIVA05G04420, ONIVA05G04440, ONIVA05G04480, ONIVA05G04500, ONIVA05G04510, ONIVA05G04520, ONIVA05G04530, ONIVA05G04550, ONIVA05G04640, ONIVA05G04730, ONIVA05G04750, ONIVA05G04780, ONIVA05G04830, ONIVA05G04910, ONIVA05G04920, ONIVA05G05000, ONIVA05G05140, ONIVA05G05150, ONIVA05G05170, ONIVA05G05230,
ONIVA05G05240, ONIVA05G05250, ONIVA05G05260, ONIVA05G05320, ONIVA05G05340, ONIVA05G05350, ONIVA05G05390, ONIVA05G05420, ONIVA05G05540, ONIVA05G05550, ONIVA05G05600, ONIVA05G05610, ONIVA05G05660, ONIVA05G05700, ONIVA05G05720, ONIVA05G05740, ONIVA05G05750, ONIVA05G05780, ONIVA05G05790, ONIVA05G05820, ONIVA05G05900, ONIVA05G05920, ONIVA05G05930, ONIVA05G05960, ONIVA05G06060,
ONIVA05G06110, ONIVA05G06130, ONIVA05G06170, ONIVA05G06190, ONIVA05G06200, ONIVA05G06240, ONIVA05G06260, ONIVA05G06270, ONIVA05G06290, ONIVA05G06310, ONIVA05G06350, ONIVA05G06360, ONIVA05G06370, ONIVA05G06390, ONIVA05G06500, ONIVA05G06570, ONIVA05G06650, ONIVA05G06670, ONIVA05G06690, ONIVA05G06700, ONIVA05G06750, ONIVA05G06800, ONIVA05G07200, ONIVA05G07300, ONIVA05G07310,
ONIVA05G07330, ONIVA05G07360, ONIVA05G07380, ONIVA05G07420, ONIVA05G07440, ONIVA05G07450, ONIVA05G07460, ONIVA05G07480, ONIVA05G07490, ONIVA05G07510, ONIVA05G07580, ONIVA05G07640, ONIVA05G07650, ONIVA05G07730, ONIVA05G07740, ONIVA05G07770, ONIVA05G07800, ONIVA05G07840, ONIVA05G07850, ONIVA05G07860, ONIVA05G07900, ONIVA05G07920, ONIVA05G08140, ONIVA05G08250, ONIVA05G08290,
ONIVA05G08390, ONIVA05G08400, ONIVA05G08440, ONIVA05G08450, ONIVA05G08540, ONIVA05G08560, ONIVA05G08630, ONIVA05G08660, ONIVA05G08670, ONIVA05G08690, ONIVA05G08740, ONIVA05G08760, ONIVA05G08780, ONIVA05G08790, ONIVA05G08860, ONIVA05G08880, ONIVA05G08900, ONIVA05G08910, ONIVA05G08940, ONIVA05G08970, ONIVA05G09080, ONIVA05G09100, ONIVA05G09170, ONIVA05G09270, ONIVA05G09280,
ONIVA05G09310, ONIVA05G09350, ONIVA05G09470, ONIVA05G09480, ONIVA05G09530, ONIVA05G09540, ONIVA05G09630, ONIVA05G09680, ONIVA05G09750, ONIVA05G09800, ONIVA05G09920, ONIVA05G09960, ONIVA05G10080, ONIVA05G10130, ONIVA05G10140, ONIVA05G10150, ONIVA05G10170, ONIVA05G10180, ONIVA05G10190, ONIVA05G10200, ONIVA05G10260, ONIVA05G10270, ONIVA05G10280, ONIVA05G10300, ONIVA05G10310,
ONIVA05G10320, ONIVA05G10380, ONIVA05G10420, ONIVA05G10460, ONIVA05G10470, ONIVA05G10520, ONIVA05G10530, ONIVA05G10580, ONIVA05G10620, ONIVA05G10680, ONIVA05G10740, ONIVA05G10920, ONIVA05G10980, ONIVA05G10990, ONIVA05G11020, ONIVA05G11130, ONIVA05G11140, ONIVA05G11230, ONIVA05G11240, ONIVA05G11260, ONIVA05G11290, ONIVA05G11360, ONIVA05G11380, ONIVA05G11390, ONIVA05G11600,
ONIVA05G11610, ONIVA05G11640, ONIVA05G11660, ONIVA05G11680, ONIVA05G11730, ONIVA05G11910, ONIVA05G11960, ONIVA05G12110, ONIVA05G12120, ONIVA05G12140, ONIVA05G12300, ONIVA05G12340, ONIVA05G12430, ONIVA05G12530, ONIVA05G12570, ONIVA05G12590, ONIVA05G12610, ONIVA05G12700, ONIVA05G12710, ONIVA05G12730, ONIVA05G12790, ONIVA05G12880, ONIVA05G12890, ONIVA05G12920, ONIVA05G12930,
ONIVA05G13000, ONIVA05G13120, ONIVA05G13150, ONIVA05G13200, ONIVA05G13210, ONIVA05G13220, ONIVA05G13260, ONIVA05G13330, ONIVA05G13340, ONIVA05G13570, ONIVA05G13610, ONIVA05G13620, ONIVA05G13630, ONIVA05G13640, ONIVA05G13650, ONIVA05G13710, ONIVA05G13730, ONIVA05G13840, ONIVA05G13880, ONIVA05G13910, ONIVA05G13950, ONIVA05G13960, ONIVA05G13970, ONIVA05G14000, ONIVA05G14020,
ONIVA05G14060, ONIVA05G14080, ONIVA05G14090, ONIVA05G14190, ONIVA05G14200, ONIVA05G14220, ONIVA05G14240, ONIVA05G14270, ONIVA05G14280, ONIVA05G14290, ONIVA05G14480, ONIVA05G14500, ONIVA05G14590, ONIVA05G14610, ONIVA05G14700, ONIVA05G14710, ONIVA05G14730, ONIVA05G14770, ONIVA05G14780, ONIVA05G14790, ONIVA05G14800, ONIVA05G14840, ONIVA05G15010, ONIVA05G15020, ONIVA05G15140,
ONIVA05G15180, ONIVA05G15200, ONIVA05G15220, ONIVA05G15300, ONIVA05G15350, ONIVA05G15400, ONIVA05G15410, ONIVA05G15430, ONIVA05G15480, ONIVA05G15540, ONIVA05G15600, ONIVA05G15630, ONIVA05G15680, ONIVA05G15720, ONIVA05G15730, ONIVA05G15820, ONIVA05G15990, ONIVA05G16000, ONIVA05G16030, ONIVA05G16090, ONIVA05G16180, ONIVA05G16220, ONIVA05G16260, ONIVA05G16350, ONIVA05G16360,
ONIVA05G16530, ONIVA05G16570, ONIVA05G16600, ONIVA05G16640, ONIVA05G16650, ONIVA05G16820, ONIVA05G16830, ONIVA05G16840, ONIVA05G16850, ONIVA05G16870, ONIVA05G16950, ONIVA05G17080, ONIVA05G17090, ONIVA05G17100, ONIVA05G17180, ONIVA05G17190, ONIVA05G17400, ONIVA05G17610, ONIVA05G17620, ONIVA05G17640, ONIVA05G17650, ONIVA05G17700, ONIVA05G17720, ONIVA05G17740, ONIVA05G17850,
ONIVA05G17860, ONIVA05G17870, ONIVA05G17910, ONIVA05G17990, ONIVA05G18000, ONIVA05G18070, ONIVA05G18080, ONIVA05G18120, ONIVA05G18170, ONIVA05G18210, ONIVA05G18220, ONIVA05G18230, ONIVA05G18250, ONIVA05G18530, ONIVA05G18550, ONIVA05G18570, ONIVA05G18580, ONIVA05G18610, ONIVA05G18630, ONIVA05G18660, ONIVA05G18690, ONIVA05G18720, ONIVA05G18730, ONIVA05G18790, ONIVA05G18800,
ONIVA05G18820, ONIVA05G18880, ONIVA05G18900, ONIVA05G18910, ONIVA05G18950, ONIVA05G18960, ONIVA05G18980, ONIVA05G19000, ONIVA05G19140, ONIVA05G19160, ONIVA05G19190, ONIVA05G19290, ONIVA05G19470, ONIVA05G19500, ONIVA05G19640, ONIVA05G19650, ONIVA05G19680, ONIVA05G19700, ONIVA05G19710, ONIVA05G19790, ONIVA05G19840, ONIVA05G19930, ONIVA05G20030, ONIVA05G20100, ONIVA05G20130,
ONIVA05G20140, ONIVA05G20150, ONIVA05G20200, ONIVA05G20230, ONIVA05G20240, ONIVA05G20310, ONIVA05G20440, ONIVA05G20450, ONIVA05G20500, ONIVA05G20520, ONIVA05G20650, ONIVA05G20670, ONIVA05G20680, ONIVA05G20690, ONIVA05G20740, ONIVA05G20800, ONIVA05G20890, ONIVA05G20940, ONIVA05G21020, ONIVA05G21070, ONIVA05G21080, ONIVA05G21160, ONIVA05G21240, ONIVA05G21250, ONIVA05G21330,
ONIVA05G21340, ONIVA05G21350, ONIVA05G21500, ONIVA05G21510, ONIVA05G21600, ONIVA05G21620, ONIVA05G21630, ONIVA05G21720, ONIVA05G21760, ONIVA05G21770, ONIVA05G21830, ONIVA05G21840, ONIVA05G21860, ONIVA05G21890, ONIVA05G21900, ONIVA05G21960, ONIVA05G21980, ONIVA05G22070, ONIVA05G22110, ONIVA05G22130, ONIVA05G22160, ONIVA05G22200, ONIVA05G22350, ONIVA05G22360, ONIVA05G22380,
ONIVA05G22410, ONIVA05G22490, ONIVA05G22500, ONIVA05G22570, ONIVA05G22580, ONIVA05G22600, ONIVA05G22700, ONIVA05G22810, ONIVA05G22880, ONIVA05G22900, ONIVA05G22950, ONIVA05G23040, ONIVA05G23070, ONIVA05G23120, ONIVA05G23180, ONIVA05G23490, ONIVA05G23530, ONIVA05G23550, ONIVA05G23640, ONIVA05G23660, ONIVA05G23690, ONIVA05G23740, ONIVA05G23820, ONIVA05G23830, ONIVA05G23890,
ONIVA05G23930, ONIVA05G23950, ONIVA05G23980, ONIVA05G24070, ONIVA05G24130, ONIVA05G24170, ONIVA05G24260, ONIVA05G24280, ONIVA05G24340, ONIVA05G24380, ONIVA05G24400, ONIVA05G24410, ONIVA05G24440, ONIVA05G24520, ONIVA05G24610, ONIVA05G24620, ONIVA05G24660, ONIVA05G24690, ONIVA05G24700, ONIVA05G24760, ONIVA05G24820, ONIVA05G24880, ONIVA05G24890, ONIVA05G24960, ONIVA05G24970,
ONIVA05G24980, ONIVA05G25050, ONIVA05G25080, ONIVA05G25090, ONIVA05G25150, ONIVA05G25240, ONIVA05G25260, ONIVA05G25270, ONIVA05G25340, ONIVA05G25370, ONIVA05G25460, ONIVA05G25470, ONIVA05G25530, ONIVA05G25540, ONIVA05G25610, ONIVA05G25640, ONIVA05G25660, ONIVA05G25700, ONIVA05G25730, ONIVA05G25840, ONIVA05G25860, ONIVA05G25920, ONIVA05G25930, ONIVA05G25980, ONIVA05G26010,
ONIVA05G26070, ONIVA05G26080, ONIVA05G26090, ONIVA05G26140, ONIVA05G26150, ONIVA05G26220, ONIVA05G26230, ONIVA05G26280, ONIVA05G26300, ONIVA05G26340, ONIVA05G26410, ONIVA05G26460, ONIVA05G26560, ONIVA05G26570, ONIVA05G26720, ONIVA05G26730, ONIVA05G26770, ONIVA05G26800, ONIVA05G26810, ONIVA05G26830, ONIVA05G26840, ONIVA05G26970, ONIVA05G26990, ONIVA05G27140, ONIVA05G27160,
ONIVA05G27220, ONIVA05G27300, ONIVA05G27330, ONIVA05G27400, ONIVA05G27450, ONIVA05G27560, ONIVA05G27580, ONIVA05G27590, ONIVA05G27600, ONIVA05G27610, ONIVA05G27650, ONIVA05G27670, ONIVA05G27700, ONIVA05G27710, ONIVA05G27730, ONIVA05G27770, ONIVA05G27820, ONIVA05G27830, ONIVA05G27840, ONIVA05G27850, ONIVA05G27980, ONIVA05G28030, ONIVA05G28050, ONIVA05G28180, ONIVA05G28210,
ONIVA05G28260, ONIVA05G28320, ONIVA05G28410, ONIVA05G28500, ONIVA05G28530, ONIVA05G28610, ONIVA05G28630, ONIVA05G28640, ONIVA05G28720, ONIVA05G28750, ONIVA05G28760, ONIVA05G28780, ONIVA05G28870, ONIVA05G28890, ONIVA05G28960, ONIVA05G28970, ONIVA05G29030, ONIVA05G29090, ONIVA05G29110, ONIVA05G29130, ONIVA05G29140, ONIVA05G29160, ONIVA05G29170, ONIVA05G29210, ONIVA05G29270,
ONIVA05G29300, ONIVA05G29320, ONIVA05G29340, ONIVA05G29350, ONIVA05G29360, ONIVA05G29530, ONIVA05G29540, ONIVA05G29600, ONIVA05G29620, ONIVA05G29720, ONIVA05G29780, ONIVA05G29810, ONIVA05G29820, ONIVA05G29830, ONIVA05G29880, ONIVA05G29920, ONIVA05G29960, ONIVA05G29990, ONIVA05G30020, ONIVA05G30030, ONIVA05G30070, ONIVA05G30080, ONIVA05G30140, ONIVA05G30150, ONIVA05G30220,
ONIVA05G30240, ONIVA05G30260, ONIVA05G30270, ONIVA05G30310, ONIVA06G00030, ONIVA06G00050, ONIVA06G00080, ONIVA06G00090, ONIVA06G00120, ONIVA06G00130, ONIVA06G00170, ONIVA06G00180, ONIVA06G00220, ONIVA06G00270, ONIVA06G00320, ONIVA06G00360, ONIVA06G00440, ONIVA06G00460, ONIVA06G00530, ONIVA06G00540, ONIVA06G00560, ONIVA06G00570, ONIVA06G00580, ONIVA06G00590, ONIVA06G00600,
ONIVA06G00650, ONIVA06G00680, ONIVA06G00700, ONIVA06G00760, ONIVA06G00800, ONIVA06G00810, ONIVA06G01050, ONIVA06G01060, ONIVA06G01090, ONIVA06G01160, ONIVA06G01390, ONIVA06G01440, ONIVA06G01480, ONIVA06G01620, ONIVA06G01640, ONIVA06G01730, ONIVA06G01750, ONIVA06G01780, ONIVA06G01850, ONIVA06G01900, ONIVA06G01920, ONIVA06G01940, ONIVA06G01960, ONIVA06G01970, ONIVA06G01980,
ONIVA06G01990, ONIVA06G02040, ONIVA06G02130, ONIVA06G02210, ONIVA06G02270, ONIVA06G02360, ONIVA06G02370, ONIVA06G02390, ONIVA06G02580, ONIVA06G02600, ONIVA06G02650, ONIVA06G02740, ONIVA06G02750, ONIVA06G02760, ONIVA06G02870, ONIVA06G02910, ONIVA06G02920, ONIVA06G03020, ONIVA06G03030, ONIVA06G03060, ONIVA06G03070, ONIVA06G03080, ONIVA06G03100, ONIVA06G03170, ONIVA06G03200,
ONIVA06G03240, ONIVA06G03260, ONIVA06G03290, ONIVA06G03330, ONIVA06G03360, ONIVA06G03400, ONIVA06G03420, ONIVA06G03430, ONIVA06G03530, ONIVA06G03620, ONIVA06G03690, ONIVA06G03790, ONIVA06G03870, ONIVA06G03880, ONIVA06G03890, ONIVA06G03900, ONIVA06G03930, ONIVA06G04020, ONIVA06G04090, ONIVA06G04110, ONIVA06G04230, ONIVA06G04240, ONIVA06G04280, ONIVA06G04360, ONIVA06G04520,
ONIVA06G04570, ONIVA06G04580, ONIVA06G04590, ONIVA06G04610, ONIVA06G04630, ONIVA06G04750, ONIVA06G04770, ONIVA06G04780, ONIVA06G04810, ONIVA06G04900, ONIVA06G04960, ONIVA06G04980, ONIVA06G05000, ONIVA06G05070, ONIVA06G05100, ONIVA06G05230, ONIVA06G05290, ONIVA06G05360, ONIVA06G05510, ONIVA06G05580, ONIVA06G05620, ONIVA06G05630, ONIVA06G05660, ONIVA06G05720, ONIVA06G05790,
ONIVA06G05820, ONIVA06G05890, ONIVA06G05920, ONIVA06G05930, ONIVA06G05970, ONIVA06G06020, ONIVA06G06070, ONIVA06G06090, ONIVA06G06160, ONIVA06G06190, ONIVA06G06270, ONIVA06G06280, ONIVA06G06290, ONIVA06G06320, ONIVA06G06400, ONIVA06G06410, ONIVA06G06520, ONIVA06G06530, ONIVA06G06570, ONIVA06G06630, ONIVA06G06700, ONIVA06G06770, ONIVA06G06780, ONIVA06G06790, ONIVA06G06900,
ONIVA06G06920, ONIVA06G06930, ONIVA06G06960, ONIVA06G07010, ONIVA06G07100, ONIVA06G07120, ONIVA06G07170, ONIVA06G07180, ONIVA06G07190, ONIVA06G07220, ONIVA06G07230, ONIVA06G07260, ONIVA06G07270, ONIVA06G07350, ONIVA06G07390, ONIVA06G07430, ONIVA06G07440, ONIVA06G07510, ONIVA06G07520, ONIVA06G07560, ONIVA06G07610, ONIVA06G07620, ONIVA06G07660, ONIVA06G07690, ONIVA06G07770,
ONIVA06G07810, ONIVA06G07840, ONIVA06G07880, ONIVA06G07890, ONIVA06G07910, ONIVA06G07980, ONIVA06G08040, ONIVA06G08110, ONIVA06G08170, ONIVA06G08200, ONIVA06G08230, ONIVA06G08410, ONIVA06G08570, ONIVA06G08630, ONIVA06G08640, ONIVA06G08700, ONIVA06G08710, ONIVA06G08760, ONIVA06G08770, ONIVA06G08890, ONIVA06G08910, ONIVA06G08950, ONIVA06G08990, ONIVA06G09010, ONIVA06G09030,
ONIVA06G09100, ONIVA06G09130, ONIVA06G09140, ONIVA06G09170, ONIVA06G09300, ONIVA06G09310, ONIVA06G09320, ONIVA06G09390, ONIVA06G09430, ONIVA06G09550, ONIVA06G09560, ONIVA06G09570, ONIVA06G09660, ONIVA06G09730, ONIVA06G09770, ONIVA06G09820, ONIVA06G09860, ONIVA06G09900, ONIVA06G09910, ONIVA06G09940, ONIVA06G09980, ONIVA06G10000, ONIVA06G10010, ONIVA06G10150, ONIVA06G10190,
ONIVA06G10230, ONIVA06G10490, ONIVA06G10540, ONIVA06G10550, ONIVA06G10560, ONIVA06G10590, ONIVA06G10610, ONIVA06G10670, ONIVA06G10700, ONIVA06G10780, ONIVA06G10800, ONIVA06G10900, ONIVA06G10930, ONIVA06G10970, ONIVA06G11020, ONIVA06G11030, ONIVA06G11070, ONIVA06G11130, ONIVA06G11150, ONIVA06G11190, ONIVA06G11240, ONIVA06G11340, ONIVA06G11470, ONIVA06G11500, ONIVA06G11510,
ONIVA06G11530, ONIVA06G11550, ONIVA06G11600, ONIVA06G11610, ONIVA06G11670, ONIVA06G11710, ONIVA06G11810, ONIVA06G11870, ONIVA06G11880, ONIVA06G11900, ONIVA06G11970, ONIVA06G11990, ONIVA06G12030, ONIVA06G12050, ONIVA06G12130, ONIVA06G12140, ONIVA06G12150, ONIVA06G12170, ONIVA06G12180, ONIVA06G12230, ONIVA06G12310, ONIVA06G12380, ONIVA06G12420, ONIVA06G12440, ONIVA06G12510,
ONIVA06G12520, ONIVA06G12580, ONIVA06G12630, ONIVA06G12650, ONIVA06G12700, ONIVA06G12750, ONIVA06G12760, ONIVA06G12800, ONIVA06G12840, ONIVA06G12860, ONIVA06G12900, ONIVA06G12930, ONIVA06G12960, ONIVA06G12980, ONIVA06G13000, ONIVA06G13030, ONIVA06G13070, ONIVA06G13080, ONIVA06G13160, ONIVA06G13210, ONIVA06G13230, ONIVA06G13350, ONIVA06G13360, ONIVA06G13400, ONIVA06G13480,
ONIVA06G13490, ONIVA06G13500, ONIVA06G13510, ONIVA06G13520, ONIVA06G13530, ONIVA06G13550, ONIVA06G13560, ONIVA06G13600, ONIVA06G13660, ONIVA06G13690, ONIVA06G13720, ONIVA06G13770, ONIVA06G13860, ONIVA06G13930, ONIVA06G13970, ONIVA06G13980, ONIVA06G14010, ONIVA06G14020, ONIVA06G14090, ONIVA06G14110, ONIVA06G14130, ONIVA06G14140, ONIVA06G14180, ONIVA06G14310, ONIVA06G14360,
ONIVA06G14380, ONIVA06G14580, ONIVA06G14650, ONIVA06G14700, ONIVA06G14770, ONIVA06G14800, ONIVA06G14830, ONIVA06G14870, ONIVA06G14900, ONIVA06G14940, ONIVA06G14960, ONIVA06G15000, ONIVA06G15030, ONIVA06G15050, ONIVA06G15100, ONIVA06G15130, ONIVA06G15290, ONIVA06G15300, ONIVA06G15360, ONIVA06G15390, ONIVA06G15420, ONIVA06G15440, ONIVA06G15480, ONIVA06G15510, ONIVA06G15570,
ONIVA06G15590, ONIVA06G15620, ONIVA06G15650, ONIVA06G15670, ONIVA06G15680, ONIVA06G15770, ONIVA06G15780, ONIVA06G15790, ONIVA06G15800, ONIVA06G15840, ONIVA06G15860, ONIVA06G15880, ONIVA06G15910, ONIVA06G15930, ONIVA06G15970, ONIVA06G15990, ONIVA06G16030, ONIVA06G16050, ONIVA06G16090, ONIVA06G16210, ONIVA06G16260, ONIVA06G16270, ONIVA06G16340, ONIVA06G16380, ONIVA06G16450
